# Starch and sucrose metabolism - Campylobacter californiensis
KEGG pathway ccaq00500
Organism: Campylobacter californiensis (Prokaryotes > Bacteria > Campylobacterota > Campylobacter)
Genes are placed on KEGG's reference pathway by orthology. The organism may not use every step.
Class: Metabolism > Carbohydrate metabolism

Reactions:
  D-Glucose 1-phosphate => UDP-glucose. UTP + D-Glucose 1-phosphate <=> Diphosphate + UDP-glucose (R00289, EC 2.7.7.9). Catalysed by UTP--glucose-1-phosphate uridylyltransferase: galU (CCAL_1392).
  D-Glucose 1-phosphate <=> D-Glucose 6-phosphate (R08639, EC 5.4.2.2). Catalysed by phosphomannomutase / phosphoglucomutase: CCAL_1118.
  D-Glucose 6-phosphate <=> D-Fructose 6-phosphate (R00771, EC 5.3.1.9). Catalysed by glucose-6-phosphate isomerase: pgi (CCAL_1391).
